Organism: Velocimicrobium porci. Proteins placed by automatic annotation (unreviewed entries).

Sub-pathway: FAD from FMN
Step 1 of 1: FAD synthase (EC 2.7.7.2); riboflavin kinase (EC 2.7.1.26). Genes: FYJ58_05515 (A0A6L5XXI2)
  FMN + ATP + H(+) = FAD + diphosphate [RHEA:17237]
  riboflavin + ATP = FMN + ADP + H(+) [RHEA:14357]

Pathway: FAD biosynthesis (cofactor biosynthesis) in Velocimicrobium porci.
